Benzoate degradation in Klebsiella michiganensis FDAARGOS 66
Subsystem of AGORA2 Klebsiella michiganensis FDAARGOS 66, a genome-scale metabolic model of Klebsiella michiganensis FDAARGOS 66, version 2.01. It holds 6 reactions and 14 genes.
Reactions are grouped by the subsystem they have in other AGORA2 strains.

1. 4-oxalocrotonate tautomerase (2HMCOXT), EC 5.3.2.6
   2-Hydroxymuconate <-> 4-Oxalocrotonate  (cytoplasm)
   Genes: Klebsiella_michiganensis_FDAARGOS_66__.RAST.CDS.5818 or Klebsiella_michiganensis_FDAARGOS_66__.RAST.CDS.4993

2. protocatechuate 3,4-dioxygenase (34DCCBR), EC 1.13.11.3
   Protocatechuate + O2 -> 3-Carboxy-cis,cis-muconate + 2 H+  (cytoplasm)
   Genes: Klebsiella_michiganensis_FDAARGOS_66__.RAST.CDS.4754 or Klebsiella_michiganensis_FDAARGOS_66__.RAST.CDS.4755

3. 2-Carboxy-2,5-dihydro-5-oxofuran-2-acetate lyase (decyclizing) (PCAB), EC 5.5.1.2
   2-Carboxy-2,5-dihydro-5-oxofuran-2-acetate <-> 3-Carboxy-cis,cis-muconate + H+  (cytoplasm)
   Genes: Klebsiella_michiganensis_FDAARGOS_66__.RAST.CDS.5257

4. 4-carboxymuconolactone decarboxylase (CMLDC), EC 4.1.1.44
   2-Carboxy-2,5-dihydro-5-oxofuran-2-acetate + H+ -> 5-Oxo-4,5-dihydrofuran-2-acetate + CO2  (cytoplasm)
   Genes: Klebsiella_michiganensis_FDAARGOS_66__.RAST.CDS.5012 or Klebsiella_michiganensis_FDAARGOS_66__.RAST.CDS.5255 or Klebsiella_michiganensis_FDAARGOS_66__.RAST.CDS.5766 or Klebsiella_michiganensis_FDAARGOS_66__.RAST.CDS.440 or Klebsiella_michiganensis_FDAARGOS_66__.RAST.CDS.978 or Klebsiella_michiganensis_FDAARGOS_66__.RAST.CDS.2056 or Klebsiella_michiganensis_FDAARGOS_66__.RAST.CDS.4333

5. 3-oxoadipate enol-lactone hydrolase (OXOAEL), EC 3.1.1.24
   5-Oxo-4,5-dihydrofuran-2-acetate + H2O -> 3-Oxoadipate + H+  (cytoplasm)
   Genes: Klebsiella_michiganensis_FDAARGOS_66__.RAST.CDS.5256

6. muconate cycloisomerase (MUCCYCI), EC 5.5.1.1
   cis,cis-Muconate + H+ <-> mucolactone  (cytoplasm)
   Genes: Klebsiella_michiganensis_FDAARGOS_66__.RAST.CDS.4097

Genes: Klebsiella_michiganensis_FDAARGOS_66__.RAST.CDS.5818, Klebsiella_michiganensis_FDAARGOS_66__.RAST.CDS.4993, Klebsiella_michiganensis_FDAARGOS_66__.RAST.CDS.4754, Klebsiella_michiganensis_FDAARGOS_66__.RAST.CDS.4755, Klebsiella_michiganensis_FDAARGOS_66__.RAST.CDS.5012, Klebsiella_michiganensis_FDAARGOS_66__.RAST.CDS.5255, Klebsiella_michiganensis_FDAARGOS_66__.RAST.CDS.5766, Klebsiella_michiganensis_FDAARGOS_66__.RAST.CDS.440, Klebsiella_michiganensis_FDAARGOS_66__.RAST.CDS.978, Klebsiella_michiganensis_FDAARGOS_66__.RAST.CDS.2056, Klebsiella_michiganensis_FDAARGOS_66__.RAST.CDS.4333, Klebsiella_michiganensis_FDAARGOS_66__.RAST.CDS.4097, Klebsiella_michiganensis_FDAARGOS_66__.RAST.CDS.5256, Klebsiella_michiganensis_FDAARGOS_66__.RAST.CDS.5257